# Bacterial chemotaxis - Tateyamaria sp. SN3-11
KEGG pathway tate02030
Organism: Tateyamaria sp. SN3-11 (Prokaryotes > Bacteria > Alphaproteobacteria > Tateyamaria)
The steps and any description are KEGG's general ones. This genome's genes are matched to them by orthology.
Only part of this genome's gene assignments is listed here.
Class: Cellular Processes > Cell motility

[Genes]
motA (ACMHLQ_11820): chemotaxis protein MotA [K02556]
ACMHLQ_22910: chemotaxis protein CheD [K03411; EC 3.5.1.44]
